Alternate Carbon Metabolism in Clostridium aminophilum DSM 10710
Subsystem of EMBL GEMs Clostridium aminophilum DSM 10710, a genome-scale metabolic model of Clostridium aminophilum DSM 10710. It holds 53 reactions and 52 genes.
The model file names no subsystems; reactions are grouped by the subsystem or pathway that their identifiers have in BiGG, VMH, KEGG or MetaCyc, so a group may be only a fragment of its pathway.

1. 5-dehydro-D-gluconate reductase (5DGLCNR), EC 1.1.1.69
   5-Dehydro-D-gluconate + H+ + NADPH <-> D-Gluconate + NADP+  (cytosol)
   Genes: WP_031474383.1

2. Arabinose-5-phosphate isomerase (A5PISO), EC 5.3.1.13
   D-Ribulose 5-phosphate <-> D-Arabinose 5-phosphate  (cytosol)

3. Alcohol dehydrogenase (butanol) (ALCD4), EC 1.1.1, 1.1.1.-
   NAD+ + Butanol <-> Butanal + H+ + NADH  (cytosol)
   Genes: WP_031473695.1

4. N-acetyl-D-mannosamine kinase (AMANK), EC 2.7.1.60
   N-Acetyl-D-mannosamine + ATP -> N-Acetyl-D-mannosamine 6-phosphate + ADP + H+  (cytosol)
   Genes: WP_031471121.1

5. N-acetylmannosamine 6-phosphate epimerase (AMANAPEr), EC 5.1.3.9
   N-Acetyl-D-mannosamine 6-phosphate <-> N-Acetyl-D-glucosamine 6-phosphate  (cytosol)
   Genes: WP_031471686.1

6. N-acetylglucosamine-6-phosphate deacetylase (AGDC), EC 3.5.1.25
   N-Acetyl-D-glucosamine 6-phosphate + H2O -> Acetate + D-Glucosamine 6-phosphate  (cytosol)
   Genes: WP_031471694.1

7. Glucosamine-6-phosphate deaminase (G6PDA), EC 3.5.99.6
   D-Glucosamine 6-phosphate + H2O -> D-Fructose 6-phosphate + Ammonium  (cytosol)
   Genes: WP_031471693.1

8. Mannose-6-phosphate isomerase (MAN6PI), EC 5.3.1.8
   D-Mannose 6-phosphate <-> D-Fructose 6-phosphate  (cytosol)
   Genes: WP_038288950.1

9. L-fucose isomerase (ARABDI), EC 5.3.1.3
   D Arabinose <-> D-Ribulose  (cytosol)
   Genes: WP_031471529.1

10. 3,5-cyclic-nucleotide phosphodiesterase (CDGUNPD)
   H2O + Cyclic diguanosine monophosphate -> H+ + 5-Phosphoguanylyl(3->5)guanosine  (cytosol)
   Genes: WP_031471637.1 or WP_051684540.1 or WP_051684621.1 or WP_051684774.1 or WP_051684850.1 or WP_081843952.1 or WP_081844019.1 or WP_081844167.1

11. Cytidine hydrolase (CYTDH), EC 3.2.2.8
   Cytidine + H2O -> Cytosine + D-Ribose  (cytosol)
   Genes: WP_031474048.1

12. Ribokinase (RBK), EC 2.7.1.15
   ATP + D-Ribose -> ADP + H+ + Alpha-D-Ribose 5-phosphate  (cytosol)
   Genes: WP_031474044.1

13. 2-dehydro-3-deoxygluconokinase (DDGLK), EC 2.7.1.45
   2-Dehydro-3-deoxy-D-gluconate + ATP -> 2-Dehydro-3-deoxy-D-gluconate 6-phosphate + ADP + H+  (cytosol)
   Genes: WP_031472097.1

14. Deoxyribokinase (DRBK), EC 2.7.1.15
   ATP + Deoxyribose -> 2-Deoxy-D-ribose 5-phosphate + ADP + H+  (cytosol)
   Genes: WP_031474044.1

15. Deoxyribose-phosphate aldolase (DRPA), EC 4.1.2.4
   2-Deoxy-D-ribose 5-phosphate -> Acetaldehyde + Glyceraldehyde 3-phosphate  (cytosol)
   Genes: WP_031473974.1

16. Tagatose-bisphosphate aldolase (TGBPA), EC 4.1.2.40
   D-Tagatose 1,6-biphosphate <-> Dihydroxyacetone phosphate + Glyceraldehyde 3-phosphate  (cytosol)

17. Glycerol-3-phosphate dehydrogenase (NADP) (G3PD2), EC 1.1.1.94
   Glycerol 3-phosphate + NADP+ <-> Dihydroxyacetone phosphate + H+ + NADPH  (cytosol)
   Genes: WP_031474032.1

18. Phosphopentomutase 2 (deoxyribose) (PPM2), EC 5.4.2.7
   2-Deoxy-D-ribose 1-phosphate <-> 2-Deoxy-D-ribose 5-phosphate  (cytosol)

19. Formyl-CoA Transferase (FORCT), EC 2.8.3.16
   Formyl-CoA + Oxalate <-> Formate + Oxalyl-CoA  (cytosol)
   Genes: WP_031471954.1

20. Fructose-1-phosphate kinase (FRUK), EC 2.7.1.56
   ATP + D-Fructose 1-phosphate -> ADP + D-Fructose 1,6-bisphosphate + H+  (cytosol)
   Genes: WP_031472376.1

21. A-galactosidase (melibiose) (GALS3), EC 3.2.1.22
   H2O + Melibiose -> D-Galactose + D-Glucose  (cytosol)
   Genes: WP_031471407.1 or WP_051684742.1

22. Galactokinase (GALKr), EC 2.7.1.6
   ATP + D-Galactose <-> ADP + Alpha-D-Galactose 1-phosphate + H+  (cytosol)

23. Galactitol-1-phosphate dehydrogenase (GLTPD), EC 1.1.1.251, 1.1.1.
   Galactitol 1-phosphate + NAD+ <-> H+ + NADH + D-Tagatose 6-phosphate  (cytosol)

24. Phosphofructokinase (PFK_2), EC 2.7.1.56
   ATP + D-Tagatose 6-phosphate -> ADP + H+ + D-Tagatose 1,6-biphosphate  (cytosol)
   Genes: WP_031471115.1 or WP_031473720.1

25. Glycerol dehydrogenase (GLYCDx), EC 1.1.1.6
   Glycerol + NAD+ -> Dihydroxyacetone + H+ + NADH  (cytosol)

26. Glycerol kinase (GLYK), EC 2.7.1.30
   ATP + Glycerol -> ADP + Glycerol 3-phosphate + H+  (cytosol)
   Genes: WP_031472593.1

27. Hydroxypyruvate reductase (NADH) (HPYRRx), EC 1.1.1.81
   H+ + Hydroxypyruvate + NADH -> (R)-Glycerate + NAD+  (cytosol)
   Genes: WP_031471196.1 or WP_031473307.1

28. Tartronate semialdehyde reductase (TRSARr), EC 1.1.1.60
   2-Hydroxy-3-oxopropanoate + H+ + NADH <-> (R)-Glycerate + NAD+  (cytosol)
   Genes: WP_081843967.1

29. Ketoinositol reductase (INOSR)
   Myo-Inositol + NADP+ <-> H+ + NADPH + 2-Inosose  (cytosol)

30. Lactaldehyde dehydrogenase (LCADi), EC 1.2.1.22
   H2O + L-Lactaldehyde + NAD+ -> 2 H+ + L-Lactate + NADH  (cytosol)
   Genes: WP_031473695.1

31. Lacaldehyde reductase (S-propane-1,2-diol forming) (LCARS), EC 1.1.1.77
   H+ + L-Lactaldehyde + NADH <-> (S)-Propane-1,2-diol + NAD+  (cytosol)
   Genes: WP_031471241.1 or WP_031473782.1

32. Malate decarboxylating oxidoreductase (decarboxylating) (MALDDH), EC 1.1.1.83
   D-Malate + NAD+ -> CO2 + NADH + Pyruvate  (cytosol)
   Genes: WP_031471213.1

33. 2-Oxobutanoate formate lyase (OBTFL), EC 2.3.1.54
   2-Oxobutanoate + CoA -> Formate + Propanoyl-CoA  (cytosol)
   Genes: WP_031472933.1 or (WP_031471035.1 and WP_031471036.1) or (WP_031472929.1 and WP_031472933.1)

34. Propanoyl-CoA: succinate CoA-transferase (PPCSCT), EC 2.8.3.1
   Propanoyl-CoA + Succinate -> Propionate (n-C3:0) + Succinyl-CoA  (cytosol)
   Genes: WP_031472565.1

35. Acetate-CoA ligase (ADP-forming) (ACCOAL), EC 6.2.1.13
   ATP + CoA + Propionate (n-C3:0) -> ADP + Phosphate + Propanoyl-CoA  (cytosol)

36. Phosphate acetyltransferase (PTA2), EC 2.3.1.8
   Phosphate + Propanoyl-CoA -> CoA + Propanoyl phosphate  (cytosol)
   Genes: WP_031472787.1

37. Propionate kinase (PPAKr), EC 2.7.2.15
   ADP + Propanoyl phosphate <-> ATP + Propionate (n-C3:0)  (cytosol)
   Genes: WP_031472785.1

38. Phosphoglycolate phosphatase (PGLYCP), EC 3.1.3.18
   2-Phosphoglycolate + H2O -> Glycolate + Phosphate  (cytosol)
   Genes: WP_031473313.1 or WP_081844204.1 or WP_081844275.1

39. Phosphoglucomutase (PGMT), EC 5.4.2.5
   D-Glucose 1-phosphate <-> D-Glucose 6-phosphate  (cytosol)
   Genes: WP_031472555.1 or WP_031473005.1 or WP_031473313.1

40. Phosphomannomutase (PMANM), EC 5.4.2.8
   D-Mannose 1-phosphate <-> D-Mannose 6-phosphate  (cytosol)
   Genes: WP_031471253.1 or WP_031472400.1

41. Taurine dioxygenase (TAUDO), EC 1.14.11.17
   2-Oxoglutarate + O2 + Taurine -> Aminoacetaldehyde + CO2 + H+ + Sulfite + Succinate  (cytosol)

42. UDPglucose 4-epimerase (UDPG4E), EC 5.1.3.2
   UDPglucose <-> UDPgalactose  (cytosol)
   Genes: WP_031472416.1 or WP_031475031.1 or WP_081844026.1

43. Uridine hydrolase (URIH), EC 3.2.2.3
   H2O + Uridine -> D-Ribose + Uracil  (cytosol)
   Genes: WP_031474048.1

44. 3-methyl-2-oxopentanoate dehydrogenase (ferredoxin) (VOR3b)
   (S)-3-Methyl-2-oxopentanoate + CoA + Ferredoxin (oxidized form 4:2) <-> CO2 + H+ + 2-Methylbutanoyl-CoA + Ferredoxin (reduced form 4:2)  (cytosol)

45. Amylomaltase (maltotriose) (AMALT1), EC 2.4.1.25
   Maltose + Maltotriose -> D-Glucose + Maltotetraose  (cytosol)
   Genes: WP_075034435.1

46. Amylomaltase (maltotetraose) (AMALT2), EC 2.4.1.25
   Maltose + Maltotetraose -> D-Glucose + Maltopentaose  (cytosol)
   Genes: WP_075034435.1

47. Amylomaltase (maltopentaose) (AMALT3), EC 2.4.1.25
   Maltose + Maltopentaose -> D-Glucose + Maltohexaose  (cytosol)
   Genes: WP_075034435.1

48. Amylomaltase (maltohexaose) (AMALT4), EC 2.4.1.25
   Maltose + Maltohexaose -> D-Glucose + Maltoheptaose  (cytosol)
   Genes: WP_075034435.1

49. Maltodextrin glucosidase (maltoheptaose) (MLTG5), EC 3.2.1.20
   H2O + Maltoheptaose -> D-Glucose + Maltohexaose  (cytosol)
   Genes: WP_031471407.1 or WP_051684742.1

50. Maltodextrin glucosidase (maltohexaose) (MLTG4), EC 3.2.1.20
   H2O + Maltohexaose -> D-Glucose + Maltopentaose  (cytosol)
   Genes: WP_031471407.1 or WP_051684742.1

51. Maltodextrin glucosidase (maltopentaose) (MLTG3), EC 3.2.1.74
   H2O + Maltopentaose -> D-Glucose + Maltotetraose  (cytosol)
   Genes: WP_031471407.1 or WP_051684742.1

52. Maltodextrin glucosidase (maltotetraose) (MLTG2)
   H2O + Maltotetraose -> D-Glucose + Maltotriose  (cytosol)
   Genes: WP_031471407.1 or WP_051684742.1

53. Maltodextrin glucosidase (maltotriose) (MLTG1), EC 3.2.1.20
   H2O + Maltotriose -> D-Glucose + Maltose  (cytosol)
   Genes: WP_031471407.1 or WP_051684742.1